Organism: Flexivirga aerilata. Proteins placed by automatic annotation (unreviewed entries).

Sub-pathway: pyridoxine 5'-phosphate from D-erythrose 4-phosphate
Step 3 of 5: phosphoserine transaminase (EC 2.6.1.52). Genes: serC (HJ588_00600, A0A849AA23)
  4-(phosphooxy)-L-threonine + 2-oxoglutarate = (R)-3-hydroxy-2-oxo-4-phosphooxybutanoate + L-glutamate [RHEA:16573]
  O-phospho-L-serine + 2-oxoglutarate = 3-phosphooxypyruvate + L-glutamate [RHEA:14329]

Pathway: pyridoxine 5'-phosphate biosynthesis (cofactor biosynthesis) in Flexivirga aerilata.
